Glutamine biosynthesis in Mucisphaera calidilacus Pan265

Genome GCF_007748075.1 (Planctomycetota); 6 of 6 orthologous groups present.

- GdhA, Glutamate dehydrogenase (COG0334; EC 1.4.1.2;EC 1.4.1.4): Pan265_RS07110 (WP_145445717.1, 436 aa), Pan265_RS13495 (WP_145446975.1, 452 aa)
- GlnA, Glutamine synthetase (COG0174; EC 6.3.1.2): Pan265_RS02775 (WP_145444882.1, 470 aa), Pan265_RS11795 (WP_145446656.1, 470 aa)
- GltB1, Glutamate synthase domain 1 (COG0067; EC 1.4.1.13): Pan265_RS14005 (WP_145447065.1, 1526 aa)
- GltB2, Glutamate synthase domain 2 (COG0069; EC 1.4.1.13): Pan265_RS14005 (WP_145447065.1, 1526 aa)
- GltB3, Glutamate synthase domain 3 (COG0070; EC 1.4.1.13): Pan265_RS14005 (WP_145447065.1, 1526 aa)
- GltD, NADPH-dependent glutamate synthase small chain (COG0493; EC 1.4.1.13): Pan265_RS14000 (WP_145447064.1, 513 aa)
